Organism: Desulfomarina profundi. Proteins placed by automatic annotation (unreviewed entries).

Sub-pathway: protein N(6)-(lipoyl)lysine from octanoyl-[acyl-carrier-protein]
Step 2 of 2: lipoyl synthase (EC 2.8.1.8). Genes: lipA1 (DGMP_39660, A0A8D5JF17)
  [[Fe-S] cluster scaffold protein carrying a second [4Fe-4S](2+) cluster] + N(6)-octanoyl-L-lysyl-[protein] + 2 oxidized [2Fe-2S]-[ferredoxin] + 2 S-adenosyl-L-methionine + 4 H(+) = [[Fe-S] cluster scaffold protein] + N(6)-[(R)-dihydrolipoyl]-L-lysyl-[protein] + 4 Fe(3+) + 2 hydrogen sulfide + 2 5'-deoxyadenosine + 2 L-methionine + 2 reduced [2Fe-2S]-[ferredoxin] [RHEA:16585]

Pathway: protein lipoylation via endogenous pathway (protein modification) in Desulfomarina profundi.
